Organism: Zea mays CML322
Source: MaizeGDB_E2P2_CML322 E2P2 pathway table (computationally predicted pathway/genome database)

Steps:
1. α-linolenate + dioxygen => 9(S)-HPOTE (EC 1.13.11)
   no enzyme is linked to this step in the database
2. 9(S)-HPOTE => (3Z,6Z)-nonadienal + 9-oxo-nonanoate (EC 4.2.1.M17)
   no enzyme is linked to this step in the database
3. linoleate + dioxygen => (9S)-HPODE (EC 1.13.11.58)
   enzyme: linoleate 9S-lipoxygenase, encoded by Zm00025ab055610, Zm00025ab055630, Zm00025ab055660, Zm00025ab055670, Zm00025ab069420, Zm00025ab138660, Zm00025ab150290, Zm00025ab150330, Zm00025ab225070
4. (9S)-HPODE => (3Z)-nonenal + 9-oxo-nonanoate (EC 4.2.1.M17)
   no enzyme is linked to this step in the database

Genes (9): Zm00025ab055610, Zm00025ab055630, Zm00025ab055660, Zm00025ab055670, Zm00025ab069420, Zm00025ab138660, Zm00025ab150290, Zm00025ab150330, Zm00025ab225070

Pathway name: 9-lipoxygenase and 9-hydroperoxide lyase pathway

Identifier: PWY-5408
Synonyms: 9-lipoxygenase and 9-hydroperoxide lyase pathway
Pathway class: Fatty Acid Derivative Biosynthesis
Expected taxonomic range: Viridiplantae
Evidence in the reference record: experimental
References: PMID 16116284, 11828481, 12221977

Summary (from the reference record of this pathway):
Lipoxygenases (LOX) are ubiquitous enzymes in eukaryotes. Depending on the positional specificities, they are further classified as 9-LOX and 13-LOX, converting poly unsaturated fatty acids to 9-hydroperoxides and 13-hydroperoxides, respectively. In plants, most reported LOXs are 13-LOXs, which is important in the biosynthesis of plant hormone jasmonic acid. The hydroperoxide intermediates can be converted to aldehydes and oxoacids by hydroperoxide lyases (HPL). HPLs are divided into two groups, 9-HPL and 13-HPL, depending on their substrate preferences, either being 9-hydroperoxides, or 13-hydroperoxides. The aldehydes produced by 9-HPL are known as defense compounds, as well as special flavors. For example, (2E)-nonenal gives the cardboard flavor of aged beer, and the off-flavor of aged milled rice. 9-HPL activity has only been reported from a few plant species including rice and cucumber.
